Tricarboxylic acid cycle in Nitrospirillum iridis

Class: Carbohydrate metabolism. Proteins placed by automatic annotation (unreviewed entries).

Sub-pathway: isocitrate from oxaloacetate
Step 1 of 2: citrate synthase (unknown stereospecificity) (EC 2.3.3.16); citrate (Si)-synthase (EC 2.3.3.1). Genes: FHS74_000968 (A0A7X0AVF9)
  oxaloacetate + acetyl-CoA + H2O = citrate + CoA + H(+) [RHEA:16845]
Step 2 of 2: aconitate hydratase (EC 4.2.1.3); 2-methylisocitrate dehydratase (EC 4.2.1.99). Genes: FHS74_003069 (A0A7X0EFH7)
  citrate = D-threo-isocitrate [RHEA:10336]
  (2S,3R)-3-hydroxybutane-1,2,3-tricarboxylate = 2-methyl-cis-aconitate + H2O [RHEA:17941]

Sub-pathway: succinate from succinyl-CoA (ligase route)
Step 1 of 1: succinate--CoA ligase (ADP-forming) (EC 6.2.1.5); succinate--CoA ligase (GDP-forming) (EC 6.2.1.4). Genes: sucD (FHS74_000186, A0A7X0AT70)
  succinate + ATP + CoA = succinyl-CoA + ADP + phosphate [RHEA:17661]
  GTP + succinate + CoA = succinyl-CoA + GDP + phosphate [RHEA:22120]
Step 1 of 1: succinate--CoA ligase (ADP-forming) (EC 6.2.1.5); succinate--CoA ligase (GDP-forming) (EC 6.2.1.4); malate--CoA ligase (EC 6.2.1.9). Genes: sucC (FHS74_000185, A0A7X0AT56)
  succinate + ATP + CoA = succinyl-CoA + ADP + phosphate [RHEA:17661]
  GTP + succinate + CoA = succinyl-CoA + GDP + phosphate [RHEA:22120]
  (S)-malate + ATP + CoA = (S)-malyl-CoA + ADP + phosphate [RHEA:26193]

Sub-pathway: fumarate from succinate (eukaryal route)
Step 1 of 1: succinate dehydrogenase (EC 1.3.5.1). Genes: FHS74_000159 (A0A7X0AUM6), FHS74_000158 (A0A7X0AUZ3)
  a quinone + succinate = fumarate + a quinol [RHEA:40523]

Sub-pathway: (S)-malate from fumarate
Step 1 of 1: fumarate hydratase (EC 4.2.1.2). Genes: fumC (FHS74_000388, A0A7X0EB75)
  (S)-malate = fumarate + H2O [RHEA:12460]

Not placed at a step:
Other members. Genes: FHS74_000160 (A0A7X0EAJ4), FHS74_000682 (A0A7X0ECN1)
